Organism: Physcomitrium patens
Source: MapMan bin assignment (MapMan store resource 542)

Genes assigned to this bin (7):
pp3c13_1440v3.1, pp3c16_13660v3.1, pp3c1_29330v3.1, pp3c27_3830v3.1, pp3c3_1510v3.1, pp3c4_27560v3.1, pp3c4_27580v3.1

MapMan bin: Phytohormone action > ethylene > perception and signal transduction > receptor protein (ETR/ERS)
Identifier: 11.5.2.1
Parent bin: Phytohormone action > ethylene > perception and signal transduction
